Gentiodelphin biosynthesis

Organism: Citrus sinensis
Source: Plant Reactome R-CSI-1119550; GO: anthocyanin-containing compound biosynthetic process (GO:0009718)

Inferred computationally, by protein orthology, from the curated rice pathway; names of forms and residue numbers follow that pathway's proteins.

Part of: Secondary metabolism

Steps (the source gives no order):

Step 1. delphinidin 3,5,3'-triglucoside+caffeoyl-CoA->delphinidin 3-O-glucosyl-5-O-caffeoylglucoside-3'-O-glucoside+coenzyme A
delphinidin 3,5,3'-triglucoside + caffeoyl-CoA => delphinidin 3-O-glucosyl-5-O-caffeoylglucoside-3'-O-glucoside + CoA-SH
Location: cytosol
Catalyst: Homologues of transferase family protein (LOC_OS04G54570.1), acyltransferase activity, transferring groups other than amino-acyl groups (EC 2.3.1)
Where:
  delphinidin 3,5,3'-triglucoside = delphinidin 3,3',5-tri-O-glucoside
  CoA-SH = coenzyme A(4-)
  Homologues of transferase family protein (LOC_OS04G54570.1) = any of orange1.1g036678m, orange1.1g047419m, orange1.1g016059m, orange1.1g038932m, orange1.1g011670m, orange1.1g038434m, orange1.1g041416m, orange1.1g042848m, orange1.1g013034m, orange1.1g012242m, orange1.1g042461m, orange1.1g044220m, orange1.1g012440m, orange1.1g010609m

Step 2. delphinidin-3,5-diglucoside+caffeoyl-CoA->delphinidin 3-O-glucosyl-5-O-caffeoylglucoside+coenzyme A
delphinidin-3,5-diglucoside + caffeoyl-CoA => delphinidin 3-O-glucosyl-5-O-caffeoylglucoside + CoA-SH
Location: cytosol
Catalyst: Homologues of transferase family protein (LOC_OS04G54570.1), anthocyanin 5-(6'''-hydroxycinnamoyltransferase) activity (EC 2.3.1.153)

Participating genes (14): orange1.1g010609m, orange1.1g011670m, orange1.1g012242m, orange1.1g012440m, orange1.1g013034m, orange1.1g016059m, orange1.1g036678m, orange1.1g038434m, orange1.1g038932m, orange1.1g041416m, orange1.1g042461m, orange1.1g042848m, orange1.1g044220m, orange1.1g047419m